# Pulmonary Fibrosis and/or Bone Marrow Failure Syndrome, Telomere-Related, 5

Organism: Mus musculus
Source: Rat Genome Database disease ontology annotations
Evidence codes: ISO sequence orthology

Genes annotated directly (1):
- Zcchc8 (zinc finger, CCHC domain containing 8): ISO from OMIM; ISO from ClinVar PMID:25741868

Identifier: DOID:9009112
Synonyms: PFBMFT5; Pulmonary Fibrosis and/or Bone Marrow Failure, Telomere-Related, 5; ZCCHC8-RELATED CONDITION
Parent terms: is a Pulmonary Fibrosis and/or Bone Marrow Failure Syndrome, Telomere-Related
